S-methyl-L-methionine cycle

Organism: Vitis vinifera
Source: GrapeCyc enzyme list, placed on PMN pathways by enzyme name (computationally predicted pathway/genome database)

Steps:
1. S-adenosyl-L-methionine + L-methionine => S-adenosyl-L-homocysteine + S-methyl-L-methionine (EC 2.1.1.12; METHIONINE-S-METHYLTRANSFERASE-RXN)
   enzyme: methionine S-methyltransferase, encoded by Vitvi12g04641, Vitvi18g02426, Vitvi12g02139, Vitvi12g02157, Vitvi16g04211
   follows step 2
2. L-homocysteine + S-methyl-L-methionine => 2 L-methionine + H+ (EC 2.1.1.10; MMUM-RXN)
   enzyme: homocysteine S-methyltransferase, encoded by Vitvi01g00286, Vitvi05g00539

Genes (7): Vitvi12g04641, Vitvi18g02426, Vitvi12g02139, Vitvi12g02157, Vitvi16g04211, Vitvi01g00286, Vitvi05g00539

Identifier: PWY-5441
Synonyms: SMM cycle
Pathway class: L-methionine Salvage
Evidence in the reference record: experimental
References: PMID 12692340, 10747987

Summary (from the reference record of this pathway):
S-methylmethionine (SMM) is synthesized from methionine by methionine S-methyltransferase (MMT), a unique enzyme to plants. SMM has been hypothesized to be an essential methyl donor or transport form of sulfur. These remain to be tested. The SMM cycle has been hypothesized to rectify overshoots in the conversion of free methionine required for protein biosynthesis to adenosylmethionine in the SAM cycle (S-adenosyl-L-methionine cycle II) by providing a way to convert the methionine moiety locked up in adenosylmethionine back to free methionine. Alternatively, the SMM cycle has been hypothesized to regulate the cellular adenosylmethionine level hence the methylation ratio. Characterization of an Arabidopsis MMT knock-out mutant, which has a significant higher level of adenosylmethionine content and unaltered free methionine pool, indicates the SMM cycle contributes to regulation of cellular methylation ratio rather than preventing depletion of free methionine. SMM cycle operates through out the plant, and consumes one-half of the adenosylmethionine produced in the Arabidopsis leaves.
